Cell wall organisation > cellulose > cellulose synthase complex (CSC) > CSC assembly > regulatory protein (STELLO)
Oryza alta, MapMan bin assignment (PLAZA 5.0)

Identifier: 21.1.1.2.1
Parent bin: Cell wall organisation > cellulose > cellulose synthase complex (CSC) > CSC assembly

Genes assigned to this bin (4):
- GWHGAZTO034641
- GWHGAZTO045397
- GWHGAZTO083548
- GWHGAZTO092879
